Organism: Ketogulonicigenium robustum. Proteins placed by automatic annotation (unreviewed entries).

Sub-pathway: IMP from hypoxanthine
Step 1 of 1: hypoxanthine phosphoribosyltransferase (EC 2.4.2.8). Genes: hprT (BVG79_01415, A0A1W6P026)
  GMP + diphosphate = guanine + 5-phospho-alpha-D-ribose 1-diphosphate [RHEA:25424]
  IMP + diphosphate = hypoxanthine + 5-phospho-alpha-D-ribose 1-diphosphate [RHEA:17973]

Pathway: IMP biosynthesis via salvage pathway (purine metabolism) in Ketogulonicigenium robustum.
